Valine, leucine and isoleucine degradation - Achromobacter spanius
KEGG pathway asw00280
Organism: Achromobacter spanius (Prokaryotes > Bacteria > Betaproteobacteria > Achromobacter)
Derived from the reference map by orthology, which does not show that the pathway is active here.
Class: Metabolism > Amino acid metabolism

## Leucine degradation, leucine => acetoacetate + acetyl-CoA (module M00036, complete in this genome)
1) L-Leucine <=> 4-Methyl-2-oxopentanoate. L-Leucine + 2-Oxoglutarate <=> 4-Methyl-2-oxopentanoate + L-Glutamate (R01090, EC 2.6.1.42). Catalysed by branched-chain amino acid aminotransferase: CVS48_28495.
2) 4-Methyl-2-oxopentanoate + Enzyme N6-(lipoyl)lysine => [Dihydrolipoyllysine-residue (2-methylpropanoyl)transferase] S-(3-methylbutanoyl)dihydrolipoyllysine. 4-Methyl-2-oxopentanoate + Thiamin diphosphate <=> 3-Methyl-1-hydroxybutyl-ThPP + CO2 (R07601, EC 1.2.4.4). Catalysed by 2-oxoisovalerate dehydrogenase E1 component subunit alpha: CVS48_16070; 2-oxoisovalerate dehydrogenase E1 component subunit beta: CVS48_16075; 2-oxoisovalerate dehydrogenase E1 component: CVS48_08905, CVS48_09285. Then: 3-Methyl-1-hydroxybutyl-ThPP + Enzyme N6-(lipoyl)lysine <=> [Dihydrolipoyllysine-residue (2-methylpropanoyl)transferase] S-(3-methylbutanoyl)dihydrolipoyllysine + Thiamin diphosphate (R07602, EC 1.2.4.4). Catalysed by 2-oxoisovalerate dehydrogenase E1 component subunit alpha: CVS48_16070; 2-oxoisovalerate dehydrogenase E1 component subunit beta: CVS48_16075; 2-oxoisovalerate dehydrogenase E1 component: CVS48_08905, CVS48_09285.
3) [Dihydrolipoyllysine-residue (2-methylpropanoyl)transferase] S-(3-methylbutanoyl)dihydrolipoyllysine => 3-Methylbutanoyl-CoA + Enzyme N6-(dihydrolipoyl)lysine. 3-Methylbutanoyl-CoA + Enzyme N6-(dihydrolipoyl)lysine <=> CoA + [Dihydrolipoyllysine-residue (2-methylpropanoyl)transferase] S-(3-methylbutanoyl)dihydrolipoyllysine (R04097, EC 2.3.1.168). Catalysed by 2-oxoisovalerate dehydrogenase E2 component (dihydrolipoyl transacylase): CVS48_16080.
4) Enzyme N6-(dihydrolipoyl)lysine => Enzyme N6-(lipoyl)lysine. Enzyme N6-(dihydrolipoyl)lysine + NAD+ <=> Enzyme N6-(lipoyl)lysine + NADH + H+ (R07618, EC 1.8.1.4). Catalysed by dihydrolipoyl dehydrogenase: lpdA (CVS48_09270), lpdA (CVS48_16085), lpdA (CVS48_16690), CVS48_19750, lpdA (CVS48_27800).
5) From the product of step 3: 3-Methylbutanoyl-CoA => 3-Methylcrotonyl-CoA. 3-Methylbutanoyl-CoA + FAD <=> 3-Methylcrotonyl-CoA + FADH2 (R04095, EC 1.3.8.4, 1.3.8.7). Catalysed by acyl-CoA dehydrogenase: CVS48_01205, CVS48_09765, CVS48_11225, CVS48_17050, CVS48_19505, CVS48_23445; isovaleryl-CoA dehydrogenase: CVS48_05505.
6) 3-Methylcrotonyl-CoA => 3-Methylglutaconyl-CoA. ATP + 3-Methylcrotonyl-CoA + HCO3- <=> ADP + Orthophosphate + 3-Methylglutaconyl-CoA (R04138, EC 6.4.1.4). Catalysed by 3-methylcrotonyl-CoA carboxylase alpha subunit: CVS48_05525; 3-methylcrotonyl-CoA carboxylase beta subunit: CVS48_05520.
7) 3-Methylglutaconyl-CoA <=> (S)-3-Hydroxy-3-methylglutaryl-CoA. (S)-3-Hydroxy-3-methylglutaryl-CoA <=> 3-Methylglutaconyl-CoA + H2O (R02085, EC 4.2.1.18). Catalysed by methylglutaconyl-CoA hydratase: CVS48_15645.
8) (S)-3-Hydroxy-3-methylglutaryl-CoA => Acetoacetate. (S)-3-Hydroxy-3-methylglutaryl-CoA <=> Acetyl-CoA + Acetoacetate (R01360, EC 4.1.3.4). Catalysed by hydroxymethylglutaryl-CoA lyase: CVS48_07875, CVS48_08970, CVS48_13915, CVS48_14015, CVS48_17580, CVS48_25240, CVS48_29045.

## Further reactions
* Propanoyl-CoA => (S)-Methylmalonyl-CoA. ATP + Propanoyl-CoA + HCO3- <=> ADP + Orthophosphate + (S)-Methylmalonyl-CoA (R01859, EC 6.4.1.3). Catalysed by acetyl-CoA/propionyl-CoA/long-chain acyl-CoA carboxylase, biotin carboxylase, biotin carboxyl carrier protein: CVS48_18480.
* 3-Methyl-2-oxobutanoic acid + Thiamin diphosphate => 2-Methyl-1-hydroxypropyl-ThPP. 3-Methyl-2-oxobutanoic acid + Thiamin diphosphate <=> 2-Methyl-1-hydroxypropyl-ThPP + CO2 (R07599, EC 1.2.4.4). Catalysed by 2-oxoisovalerate dehydrogenase E1 component subunit alpha: CVS48_16070; 2-oxoisovalerate dehydrogenase E1 component subunit beta: CVS48_16075; 2-oxoisovalerate dehydrogenase E1 component: CVS48_08905, CVS48_09285.
* 2-Methyl-1-hydroxypropyl-ThPP + Enzyme N6-(lipoyl)lysine <=> [Dihydrolipoyllysine-residue (2-methylpropanoyl)transferase] S-(2-methylpropanoyl)dihydrolipoyllysine + Thiamin diphosphate (R07600, EC 1.2.4.4). Catalysed by 2-oxoisovalerate dehydrogenase E1 component subunit alpha: CVS48_16070; 2-oxoisovalerate dehydrogenase E1 component subunit beta: CVS48_16075; 2-oxoisovalerate dehydrogenase E1 component: CVS48_08905, CVS48_09285.
* (S)-3-Methyl-2-oxopentanoic acid + Thiamin diphosphate => 2-Methyl-1-hydroxybutyl-ThPP. (S)-3-Methyl-2-oxopentanoic acid + Thiamin diphosphate <=> 2-Methyl-1-hydroxybutyl-ThPP + CO2 (R07603, EC 1.2.4.4). Catalysed by 2-oxoisovalerate dehydrogenase E1 component subunit alpha: CVS48_16070; 2-oxoisovalerate dehydrogenase E1 component subunit beta: CVS48_16075; 2-oxoisovalerate dehydrogenase E1 component: CVS48_08905, CVS48_09285.
* Enzyme N6-(lipoyl)lysine + 2-Methyl-1-hydroxybutyl-ThPP => [Dihydrolipoyllysine-residue (2-methylpropanoyl)transferase] S-(2-methylbutanoyl)dihydrolipoyllysine + Thiamin diphosphate. 2-Methyl-1-hydroxybutyl-ThPP + Enzyme N6-(lipoyl)lysine <=> [Dihydrolipoyllysine-residue (2-methylpropanoyl)transferase] S-(2-methylbutanoyl)dihydrolipoyllysine + Thiamin diphosphate (R07604, EC 1.2.4.4). Catalysed by 2-oxoisovalerate dehydrogenase E1 component subunit alpha: CVS48_16070; 2-oxoisovalerate dehydrogenase E1 component subunit beta: CVS48_16075; 2-oxoisovalerate dehydrogenase E1 component: CVS48_08905, CVS48_09285.
* [Dihydrolipoyllysine-residue (2-methylpropanoyl)transferase] S-(2-methylbutanoyl)dihydrolipoyllysine => (S)-2-Methylbutanoyl-CoA + Enzyme N6-(dihydrolipoyl)lysine. (S)-2-Methylbutanoyl-CoA + Enzyme N6-(dihydrolipoyl)lysine <=> CoA + [Dihydrolipoyllysine-residue (2-methylpropanoyl)transferase] S-(2-methylbutanoyl)dihydrolipoyllysine (R03174, EC 2.3.1.168). Catalysed by 2-oxoisovalerate dehydrogenase E2 component (dihydrolipoyl transacylase): CVS48_16080.
* (S)-2-Methylbutanoyl-CoA => 2-Methylbut-2-enoyl-CoA. (S)-2-Methylbutanoyl-CoA + Acceptor <=> 2-Methylbut-2-enoyl-CoA + Reduced acceptor (R03172, EC 1.3.8.1, 1.3.8.7). Catalysed by butyryl-CoA dehydrogenase: CVS48_19990; acyl-CoA dehydrogenase: CVS48_01205, CVS48_09765, CVS48_11225, CVS48_17050, CVS48_19505, CVS48_23445.
* 2-Methylbut-2-enoyl-CoA => (2S,3S)-3-Hydroxy-2-methylbutanoyl-CoA. (2S,3S)-3-Hydroxy-2-methylbutanoyl-CoA <=> 2-Methylbut-2-enoyl-CoA + H2O (R04204, EC 4.2.1.17). Catalysed by enoyl-CoA hydratase: CVS48_04135; 3-hydroxyacyl-CoA dehydrogenase / enoyl-CoA hydratase / 3-hydroxybutyryl-CoA epimerase: CVS48_23850.
* (2S,3S)-3-Hydroxy-2-methylbutanoyl-CoA <=> 2-Methylacetoacetyl-CoA. (2S,3S)-3-Hydroxy-2-methylbutanoyl-CoA + NAD+ <=> 2-Methylacetoacetyl-CoA + NADH + H+ (R04203, EC 1.1.1.35). Catalysed by 3-hydroxyacyl-CoA dehydrogenase / enoyl-CoA hydratase / 3-hydroxybutyryl-CoA epimerase: CVS48_23850.
* 2-Methylacetoacetyl-CoA => Propanoyl-CoA + Acetyl-CoA. Propanoyl-CoA + Acetyl-CoA <=> CoA + 2-Methylacetoacetyl-CoA (R00927, EC 2.3.1.16). Catalysed by acetyl-CoA acyltransferase: CVS48_08650, CVS48_20605, CVS48_21835, CVS48_23865.
* Acetyl-CoA <=> Acetoacetyl-CoA. 2 Acetyl-CoA <=> CoA + Acetoacetyl-CoA (R00238, EC 2.3.1.16, 2.3.1.9). Catalysed by acetyl-CoA C-acetyltransferase: CVS48_08650, CVS48_20605, CVS48_05515, CVS48_23430, CVS48_23845; acetyl-CoA acyltransferase: CVS48_08650, CVS48_20605, CVS48_21835, CVS48_23865.
* [Dihydrolipoyllysine-residue (2-methylpropanoyl)transferase] S-(2-methylpropanoyl)dihydrolipoyllysine => 2-Methylpropanoyl-CoA + Enzyme N6-(dihydrolipoyl)lysine. 2-Methylpropanoyl-CoA + Enzyme N6-(dihydrolipoyl)lysine <=> CoA + [Dihydrolipoyllysine-residue (2-methylpropanoyl)transferase] S-(2-methylpropanoyl)dihydrolipoyllysine (R02662, EC 2.3.1.168). Catalysed by 2-oxoisovalerate dehydrogenase E2 component (dihydrolipoyl transacylase): CVS48_16080.
* 2-Methylpropanoyl-CoA => 2-Methylprop-2-enoyl-CoA. 2-Methylpropanoyl-CoA + Acceptor <=> 2-Methylprop-2-enoyl-CoA + Reduced acceptor (R02661, EC 1.3.8.1, 1.3.8.7). Catalysed by butyryl-CoA dehydrogenase: CVS48_19990; acyl-CoA dehydrogenase: CVS48_01205, CVS48_09765, CVS48_11225, CVS48_17050, CVS48_19505, CVS48_23445.
* 2-Methylprop-2-enoyl-CoA => (S)-3-Hydroxyisobutyryl-CoA. 2-Methylprop-2-enoyl-CoA + H2O <=> (S)-3-Hydroxyisobutyryl-CoA (R04224, EC 4.2.1.17). Catalysed by enoyl-CoA hydratase: CVS48_04135; 3-hydroxyacyl-CoA dehydrogenase / enoyl-CoA hydratase / 3-hydroxybutyryl-CoA epimerase: CVS48_23850.
* (S)-3-Hydroxyisobutyrate <=> (S)-Methylmalonate semialdehyde. (S)-3-Hydroxyisobutyrate + NAD+ <=> (S)-Methylmalonate semialdehyde + NADH + H+ (R05066, EC 1.1.1.31). Catalysed by 3-hydroxyisobutyrate dehydrogenase: mmsB (CVS48_17270), CVS48_25065.
* (S)-Methylmalonate semialdehyde => Methylmalonate. (S)-Methylmalonate semialdehyde + NAD+ + H2O <=> Methylmalonate + NADH + H+ (R03869, EC 1.2.1.3). Catalysed by aldehyde dehydrogenase (NAD+): CVS48_10235, CVS48_16015, CVS48_25060.
* Methylmalonate => (R)-Methylmalonyl-CoA. Methylmalonate + CoA + ATP <=> (R)-Methylmalonyl-CoA + AMP + Diphosphate (R03383, EC 6.2.1.-). Catalysed by malonyl-CoA/methylmalonyl-CoA synthetase: CVS48_23375.
* 3-Methylcrotonyl-CoA <=> 3-Hydroxyisovaleryl-CoA. 3-Hydroxyisovaleryl-CoA <=> 3-Methylcrotonyl-CoA + H2O (R04137, EC 4.2.1.17). Catalysed by enoyl-CoA hydratase: CVS48_04135; 3-hydroxyacyl-CoA dehydrogenase / enoyl-CoA hydratase / 3-hydroxybutyryl-CoA epimerase: CVS48_23850.
* Acetoacetate <=> Acetoacetyl-CoA. Succinyl-CoA + Acetoacetate <=> Succinate + Acetoacetyl-CoA (R00410, EC 2.8.3.5). Catalysed by 3-oxoacid CoA-transferase subunit A: CVS48_28075; 3-oxoacid CoA-transferase subunit B: CVS48_28070.
* L-Valine <=> 3-Methyl-2-oxobutanoic acid. L-Valine + 2-Oxoglutarate <=> 3-Methyl-2-oxobutanoic acid + L-Glutamate (R01214, EC 2.6.1.42). Catalysed by branched-chain amino acid aminotransferase: CVS48_28495.
* 2-Methyl-3-oxopropanoate => Propanoyl-CoA. 2-Methyl-3-oxopropanoate + CoA + NAD+ <=> Propanoyl-CoA + CO2 + NADH + H+ (R00922, EC 1.2.1.27). Catalysed by malonate-semialdehyde dehydrogenase (acetylating) / methylmalonate-semialdehyde dehydrogenase: mmsA (CVS48_10635), mmsA (CVS48_28185).
* L-Isoleucine <=> (S)-3-Methyl-2-oxopentanoic acid. L-Isoleucine + 2-Oxoglutarate <=> (S)-3-Methyl-2-oxopentanoic acid + L-Glutamate (R02199, EC 2.6.1.42). Catalysed by branched-chain amino acid aminotransferase: CVS48_28495.
* L-3-Aminoisobutanoate <=> (S)-Methylmalonate semialdehyde. L-Alanine + (S)-Methylmalonate semialdehyde <=> Pyruvate + L-3-Aminoisobutanoate (R04187, EC 2.6.1.18). Catalysed by beta-alanine--pyruvate transaminase: CVS48_10640, CVS48_28135.

## Modules complete in this genome
* Leucine degradation, leucine => acetoacetate + acetyl-CoA (M00036)
